Pathway: Arginine and proline metabolism - Kocuria marina subsp. indica
KEGG pathway kii00330
Organism: Kocuria marina subsp. indica (Prokaryotes > Bacteria > Actinomycetota > Kocuria)
Genes are placed on KEGG's reference pathway by orthology. The organism may not use every step.
Only part of this genome's gene assignments is listed here.
Class: Metabolism > Amino acid metabolism

Proline biosynthesis, glutamate => proline (module M00015, complete in this genome)
Step 1: L-Glutamate => L-Glutamyl 5-phosphate. ATP + L-Glutamate <=> ADP + L-Glutamyl 5-phosphate (R00239, EC 2.7.2.11). Catalysed by glutamate 5-kinase: KocCE7_05760.
Step 2: L-Glutamyl 5-phosphate => L-Glutamate 5-semialdehyde. L-Glutamate 5-semialdehyde + Orthophosphate + NADP+ <=> L-Glutamyl 5-phosphate + NADPH + H+ (R03313, EC 1.2.1.41). Catalysed by glutamate-5-semialdehyde dehydrogenase: KocCE7_05765.
Step 3: L-Glutamate 5-semialdehyde <=> (S)-1-Pyrroline-5-carboxylate. L-Glutamate 5-semialdehyde <=> (S)-1-Pyrroline-5-carboxylate + H2O (R03314). Non-enzymatic.
Step 4: (S)-1-Pyrroline-5-carboxylate <=> L-Proline. L-Proline + NADP+ <=> (S)-1-Pyrroline-5-carboxylate + NADPH + H+ (R01251, EC 1.5.1.2). Catalysed by pyrroline-5-carboxylate reductase: KocCE7_02400.

Proline degradation, proline => glutamate (module M00970, complete in this genome)
Step 1: L-Proline => (S)-1-Pyrroline-5-carboxylate. L-Proline + Quinone <=> (S)-1-Pyrroline-5-carboxylate + Hydroquinone (R01253, EC 1.5.5.2). Catalysed by RHH-type transcriptional regulator, proline utilization regulon repressor / proline dehydrogenase / delta 1-pyrroline-5-carboxylate dehydrogenase: KocCE7_00525.
Step 2: (S)-1-Pyrroline-5-carboxylate <=> L-Glutamate 5-semialdehyde. L-Glutamate 5-semialdehyde <=> (S)-1-Pyrroline-5-carboxylate + H2O (R03314). Non-enzymatic.
Step 3: L-Glutamate 5-semialdehyde => L-Glutamate. L-Glutamate 5-semialdehyde + NADP+ + H2O <=> L-Glutamate + NADPH + H+ (R13148, EC 1.2.1.88). Catalysed by RHH-type transcriptional regulator, proline utilization regulon repressor / proline dehydrogenase / delta 1-pyrroline-5-carboxylate dehydrogenase: KocCE7_00525.

Further reactions
* (S)-1-Pyrroline-5-carboxylate <=> L-Proline. L-Proline + NAD+ <=> (S)-1-Pyrroline-5-carboxylate + NADH + H+ (R01248, EC 1.5.1.2). Catalysed by pyrroline-5-carboxylate reductase: KocCE7_02400.
* 4-Guanidinobutanamide => 4-Guanidinobutanoate. 4-Guanidinobutanamide + H2O <=> 4-Guanidinobutanoate + Ammonia (R03180, EC 3.5.1.4). Catalysed by amidase: KocCE7_10495.
* 5-Guanidino-2-oxopentanoate => 4-Guanidinobutanal. 5-Guanidino-2-oxopentanoate <=> 4-Guanidinobutanal + CO2 (R03178, EC 4.1.1.75). Catalysed by 5-guanidino-2-oxopentanoate decarboxylase: KocCE7_11605.
* L-Glutamate 5-semialdehyde => L-Glutamate. L-Glutamate 5-semialdehyde + NAD+ + H2O <=> L-Glutamate + NADH + H+ (R00245, EC 1.2.1.88). Catalysed by RHH-type transcriptional regulator, proline utilization regulon repressor / proline dehydrogenase / delta 1-pyrroline-5-carboxylate dehydrogenase: KocCE7_00525.
* (S)-1-Pyrroline-5-carboxylate => L-Glutamate. (S)-1-Pyrroline-5-carboxylate + NAD+ + 2 H2O <=> L-Glutamate + NADH + H+ (R00707, EC 1.2.1.88). Catalysed by RHH-type transcriptional regulator, proline utilization regulon repressor / proline dehydrogenase / delta 1-pyrroline-5-carboxylate dehydrogenase: KocCE7_00525.
* L-1-Pyrroline-3-hydroxy-5-carboxylate => Hydroxyproline. Hydroxyproline + NAD+ <=> L-1-Pyrroline-3-hydroxy-5-carboxylate + NADH + H+ (R03291, EC 1.5.1.2). Catalysed by pyrroline-5-carboxylate reductase: KocCE7_02400.
* L-1-Pyrroline-3-hydroxy-5-carboxylate => Hydroxyproline. Hydroxyproline + NADP+ <=> L-1-Pyrroline-3-hydroxy-5-carboxylate + NADPH + H+ (R03293, EC 1.5.1.2). Catalysed by pyrroline-5-carboxylate reductase: KocCE7_02400.
* L-4-Hydroxyglutamate semialdehyde => L-erythro-4-Hydroxyglutamate. L-erythro-4-Hydroxyglutamate + NADH + H+ <=> L-4-Hydroxyglutamate semialdehyde + NAD+ + H2O (R05051, EC 1.2.1.88). Catalysed by RHH-type transcriptional regulator, proline utilization regulon repressor / proline dehydrogenase / delta 1-pyrroline-5-carboxylate dehydrogenase: KocCE7_00525.
* L-erythro-4-Hydroxyglutamate => (4R)-4-Hydroxy-2-oxoglutarate. L-erythro-4-Hydroxyglutamate + 2-Oxoglutarate <=> (4R)-4-Hydroxy-2-oxoglutarate + L-Glutamate (R05052, EC 2.6.1.1). Catalysed by aspartate aminotransferase: KocCE7_02980.
* L-1-Pyrroline-3-hydroxy-5-carboxylate => L-erythro-4-Hydroxyglutamate. L-1-Pyrroline-3-hydroxy-5-carboxylate + NAD+ + 2 H2O <=> L-erythro-4-Hydroxyglutamate + NADH + H+ (R04444, EC 1.2.1.88). Catalysed by RHH-type transcriptional regulator, proline utilization regulon repressor / proline dehydrogenase / delta 1-pyrroline-5-carboxylate dehydrogenase: KocCE7_00525.
* L-1-Pyrroline-3-hydroxy-5-carboxylate => L-erythro-4-Hydroxyglutamate. L-1-Pyrroline-3-hydroxy-5-carboxylate + NADP+ + 2 H2O <=> L-erythro-4-Hydroxyglutamate + NADPH + H+ (R04445, EC 1.2.1.88). Catalysed by RHH-type transcriptional regulator, proline utilization regulon repressor / proline dehydrogenase / delta 1-pyrroline-5-carboxylate dehydrogenase: KocCE7_00525.

Other genes on the map
* speB (KocCE7_11595): agmatinase [K25365; EC 3.5.3.7, 3.5.3.10]

Modules complete in this genome
* Proline biosynthesis, glutamate => proline (M00015)
* Proline degradation, proline => glutamate (M00970)
